EMBL GEMs Aneurinibacillus thermoaerophilus L 420 91: Membrane Metabolism
Organism: Aneurinibacillus thermoaerophilus L 420 91
3 reactions and 1 gene.
The model file names no subsystems; reactions are grouped by the subsystem or pathway that their identifiers have in BiGG, VMH, KEGG or MetaCyc, so a group may be only a fragment of its pathway.

reaction | equation | compartment | EC | gene rule | PMID
FACOALPREPH | ATP + Coenzyme A + Phthiocerol precursor => AMP + Diphosphate + Phthiocerol precursor bound coenzyme A | cytosol | - | - | -
PREPTTA | Acyl carrier protein + Phthiocerol precursor bound coenzyme A <=> Coenzyme A + Phthiocerol precursor bound ACP | cytosol | - | - | -
PREPHACPH | H2O + Phthiocerol precursor bound ACP => Acyl carrier protein + H+ + Phthiocerol precursor | cytosol | - | WP_091261518.1 | -